Selenocysteinyl-tRNA(Sec) biosynthesis in Solidesulfovibrio fructosivorans JJ]

Class: Aminoacyl-tRNA biosynthesis. Proteins placed by automatic annotation (unreviewed entries).

Sub-pathway: L-seryl-tRNA(Sec) from L-serine and tRNA(Sec)
Step 1 of 1: serine--tRNA ligase (EC 6.1.1.11). Genes: serS (DesfrDRAFT_3576, E1K126)
  tRNA(Sec) + L-serine + ATP = L-seryl-tRNA(Sec) + AMP + diphosphate + H(+) [RHEA:42580]
  tRNA(Ser) + L-serine + ATP = L-seryl-tRNA(Ser) + AMP + diphosphate + H(+) [RHEA:12292]

Sub-pathway: selenocysteinyl-tRNA(Sec) from L-seryl-tRNA(Sec) (bacterial route)
Step 1 of 1: L-seryl-tRNA(Sec) selenium transferase (EC 2.9.1.1). Genes: selA (DesfrDRAFT_2529, E1JY30)
  L-seryl-tRNA(Sec) + selenophosphate + H(+) = L-selenocysteinyl-tRNA(Sec) + phosphate [RHEA:22728]
